Organism: Oreotrochilus melanogaster. Proteins placed by automatic annotation (unreviewed entries).

Member: gluconokinase (EC 2.7.1.12). Genes: Idnk (OREMEL_R03949, A0A7L3NNW0)
  D-gluconate + ATP = 6-phospho-D-gluconate + ADP + H(+) [RHEA:19433]

Pathway: D-gluconate degradation (carbohydrate acid metabolism) in Oreotrochilus melanogaster.
